L-lysine biosynthesis via DAP pathway in Leptospira dzoumogneensis

Class: Amino-acid biosynthesis. Proteins placed by automatic annotation (unreviewed entries).

Sub-pathway: (S)-tetrahydrodipicolinate from L-aspartate
Step 1 of 4: aspartate kinase (EC 2.7.2.4). Genes: EHR06_10545 (A0A4Z1ANA5)
  L-aspartate + ATP = 4-phospho-L-aspartate + ADP [RHEA:23776]
Step 3 of 4: 4-hydroxy-tetrahydrodipicolinate synthase (EC 4.3.3.7). Genes: dapA (EHR06_17020, A0A4Z1AKB3)
  L-aspartate 4-semialdehyde + pyruvate = (2S,4S)-4-hydroxy-2,3,4,5-tetrahydrodipicolinate + H2O + H(+) [RHEA:34171]
Step 4 of 4: 4-hydroxy-tetrahydrodipicolinate reductase (EC 1.17.1.8). Genes: dapB (EHR06_17015, A0A4Z1AGB8)
  (S)-2,3,4,5-tetrahydrodipicolinate + NADP(+) + H2O = (2S,4S)-4-hydroxy-2,3,4,5-tetrahydrodipicolinate + NADPH + H(+) [RHEA:35331]
  (S)-2,3,4,5-tetrahydrodipicolinate + NAD(+) + H2O = (2S,4S)-4-hydroxy-2,3,4,5-tetrahydrodipicolinate + NADH + H(+) [RHEA:35323]

Sub-pathway: LL-2,6-diaminopimelate from (S)-tetrahydrodipicolinate (aminotransferase route)
Step 1 of 1: LL-diaminopimelate aminotransferase (EC 2.6.1.83). Genes: dapL (EHR06_17315, A0A4Z1APR0)
  (2S,6S)-2,6-diaminopimelate + 2-oxoglutarate = (S)-2,3,4,5-tetrahydrodipicolinate + L-glutamate + H2O + H(+) [RHEA:23988]

Sub-pathway: DL-2,6-diaminopimelate from LL-2,6-diaminopimelate
Step 1 of 1: diaminopimelate epimerase (EC 5.1.1.7). Genes: dapF (EHR06_15700, A0A4Z1AR53)
  (2S,6S)-2,6-diaminopimelate = meso-2,6-diaminopimelate [RHEA:15393]

Not placed at a step:
Other members. Genes: asd (EHR06_09015, A0A4Z1AE12)
